A0A8I6AI17
Organism: Rattus norvegicus (translated from human by orthology)
Evidence: text mining, prediction, high-throughput screens or automatic expansion of pathway diagrams; not curated as such by hand
Identifier: A0A8I6AI17

Text-mined or predicted regulation:
Ppara (Peroxisome proliferator-activated receptor alpha) induces transcription of A0A8I6AI17 [GEREDB, TFactS, DoRothEA confidence D; PMID 15654130, 16564093, 16790840]
Esr1 regulates transcription of A0A8I6AI17 [HTRIdb, PAZAR, DoRothEA confidence D; PMID 18414489]
Transcription factors without a cited paper, each regulates transcription of A0A8I6AI17: A0A8I5ZMQ8, E2f4, Egr1, Foxa1, Gata2, Gata3, Hnf4a, Runx1, Tfap2c [PAZAR, DoRothEA confidence D]; Ets1 [ARACNe-GTEx, PAZAR, DoRothEA confidence D]; Fos [HOCOMOCO, PAZAR, DoRothEA confidence C]